Organism: Solanum lycopersicum
Source: MapMan bin assignment (PLAZA 5.0)

Genes assigned to this bin (1):
- LOC101246202 (uncharacterized LOC101246202)

MapMan bin: Lipid metabolism > lipid droplet-associated activities > associated factor (LDIP)
Identifier: 5.9.6
Parent bin: Lipid metabolism > lipid droplet-associated activities
